Organism: Reticulibacter mediterranei. Proteins placed by automatic annotation (unreviewed entries).

Other members. Genes: rfbB_2 (KSF_016210, A0A8J3IFK4)

Pathway: UDP-alpha-D-xylose biosynthesis (nucleotide-sugar biosynthesis) in Reticulibacter mediterranei.
